Viral life cycle - HIV-1 - Misgurnus anguillicaudatus (oriental weatherfish)
KEGG pathway manu03250
Organism: Misgurnus anguillicaudatus (oriental weatherfish) (Eukaryotes > Animals > Fishes > Cypriniformes)
The steps and any description are KEGG's general ones. This genome's genes are matched to them by orthology.
Class: Genetic Information Processing > Information processing in viruses

Interactions and regulation (reference wiring, genes placed by orthology)
  Key: -> activation, -| inhibition, => induced expression, =| repressed expression, --- binding, -+- dissociation, ..> indirect effect, -/- lost interaction, ... state change.
  hgs --- tsg101a/tsg101b/141364341 [TSG101]
  ppiaa --- tnpo3
  tnpo3 --- cpsf6
  cpsf6 --- tnpo3
  tnpo3 --- ppiaa
  ran --- xpo1b/xpo1a
  aff4 --- cdk9; ccnt1/ccnt2a/ccnt2b; mllt1a/mllt3/mllt1b
  cdk9 phosphorylates nelfa/nelfb/nelfcd and supt4h1/supt5h

Genes
  furina (129428132): furin [K01349; EC 3.4.21.75]
  furinb (129433050): furin [K01349; EC 3.4.21.75]
  cdk9 (129423127): cyclin-dependent kinase 9 isoform X1 [K02211; EC 2.7.11.22, 2.7.11.23]
  ppiaa (129413558): peptidyl-prolyl cis-trans isomerase A (cyclophilin A) [K03767; EC 5.2.1.8]
  129422644: C-C chemokine receptor type 5-like [K04180]
  129422645: C-C chemokine receptor type 2-like [K04180]
  129447719: C-C chemokine receptor type 5-like [K04180]
  129447720: C-C chemokine receptor type 5-like [K04180]
  129447721: C-C chemokine receptor type 5-like isoform X1 [K04180]
  129447727: C-C chemokine receptor type 5-like [K04180]
  129449094: C-C chemokine receptor type 5-like [K04180]
  cxcr4a (129450184): C-X-C chemokine receptor type 4a [K04189]
  cxcr4b (129452158): C-X-C chemokine receptor type 4b [K04189]
  ep300a (129421019): histone acetyltransferase p300 isoform X1 [K04498; EC 2.3.1.48]
  ep300b (129436466): LOW QUALITY PROTEIN: histone acetyltransferase p300 [K04498; EC 2.3.1.48]
  crebbpb (129436652): CREB binding protein b isoform X1 [K04498; EC 2.3.1.48]
  crebbpa (129453160): CREB-binding protein isoform X1 [K04498; EC 2.3.1.48]
  141362798: histone lysine acetyltransferase CREBBP-like isoform X1 [K04498; EC 2.3.1.48]
  kat2a (129436242): histone acetyltransferase KAT2A isoform X1 [K06062; EC 2.3.1.48]
  kat2b (129455440): histone acetyltransferase KAT2B [K06062; EC 2.3.1.48]
  cd4-1 (129448423): uncharacterized protein LOC129448423 [K06454]
  129448425: uncharacterized protein LOC129448425 [K06454]
  ran (129422387): GTP-binding nuclear protein Ran [K07936]
  pin1 (129443825): peptidyl-prolyl cis-trans isomerase NIMA-interacting 1 [K09578; EC 5.2.1.8]
  map1ab (129434526): microtubule-associated protein 1 [K10429]
  map1b (129440352): microtubule-associated protein 1 [K10429]
  129441880: microtubule-associated protein 1 [K10429]
  129447730: microtubule-associated protein 1A-like isoform X1 [K10429]
  map1aa (129448049): microtubule-associated protein 1 [K10429]
  map1sa (129453306): microtubule-associated protein 1 [K10429]
  141366159: microtubule-associated protein 1 [K10429]
  smarcb1a (129414860): SWI/SNF-related matrix-associated actin-dependent regulator of chromatin subfamily B member 1-A isoform X1 [K11648]
  smarcb1b (129424250): SWI/SNF-related matrix-associated actin-dependent regulator of chromatin subfamily B member 1b isoform X1 [K11648]
  hgs (129429224): hepatocyte growth factor-regulated tyrosine kinase substrate isoform X1 [K12182]
  tsg101a (129434002): tumor susceptibility 101a [K12183]
  tsg101b (129447440): tumor susceptibility gene 101 protein [K12183]
  141364341: ESCRT-I complex subunit TSG101 [K12183]
  chmp4bb (129413551): charged multivesicular body protein 4c [K12194]
  chmp4ba (129450269): charged multivesicular body protein 4b [K12194]
  chmp6b (129420610): charged multivesicular body protein 6 [K12195]
  vps4a (129433126): vacuolar protein sorting-associated protein 4A isoform X1 [K12196]
  vps4b (129442739): vacuolar protein sorting-associated protein 4B isoform X1 [K12196]
  129454321: vacuolar protein sorting-associated protein 4B-like [K12196]
  pdcd6ip (129455145): programmed cell death 6-interacting protein isoform X1 [K12200]
  xpo1b (129417435): exportin-1 [K14290]
  xpo1a (129444002): exportin-1 [K14290]
  nup153 (129454673): nuclear pore complex protein Nup153 [K14296]
  129454674: nuclear pore complex protein Nup153 [K14296]
  cpsf6 (129432751): cleavage and polyadenylation specificity factor subunit 6/7 [K14398]
  mxh (129433939): interferon-induced GTP-binding protein Mx3 [K14754]
  mxf (129437491): interferon-induced GTP-binding protein Mx [K14754]
  129452059: interferon-induced GTP-binding protein Mx [K14754]
  129452060: interferon-induced GTP-binding protein Mx [K14754]
  supt4h1 (129439520): transcription elongation factor SPT4 [K15171]
  supt5h (129437925): transcription elongation factor SPT5 [K15172]
  nelfa (129440483): negative elongation factor A [K15179]
  nelfb (129440159): negative elongation factor B [K15180]
  nelfcd (129451215): negative elongation factor C/D [K15181]
  aff4 (129424256): AF4/FMR2 family member 4 [K15185]
  mllt1a (129414404): protein ENL isoform X1 [K15187]
  mllt3 (129438138): protein AF-9 [K15187]
  mllt1b (129442357): MLLT1 super elongation complex subunit b isoform X1 [K15187]
  ccnt1 (129430846): cyclin T [K15188]
  ccnt2a (129452006): cyclin T [K15188]
  ccnt2b (129454020): cyclin T [K15188]
  tnpo3 (129432271): transportin-3 [K15436]
  samhd1a (129431054): deoxynucleoside triphosphate triphosphohydrolase SAMHD1 [K22544; EC 3.1.5.-]
  129445346: deoxynucleoside triphosphate triphosphohydrolase SAMHD1 [K22544; EC 3.1.5.-]
  serinc5 (129441118): serine incorporator 5 [K25655]
  serinc3 (129427988): serine incorporator 3 [K25661]
  fez1 (129446848): fasciculation and elongation protein zeta-1 [K25663]
  mdfic (129432240): MyoD family inhibitor domain-containing protein [K27688]
